Organism: Cynoglossus semilaevis. Proteins placed by automatic annotation (unreviewed entries).

Sub-pathway: UMP from uridine
Step 1 of 1: uridine/cytidine kinase (EC 2.7.1.48). Genes: ENSCSEG00000010633.1 (A0A3P8VMU2), ENSCSEG00000018479.1 (A0A3P8WQ30)
  uridine + ATP = UMP + ADP + H(+) [RHEA:16825]
  cytidine + ATP = CMP + ADP + H(+) [RHEA:24674]
Step 1 of 1: uridine/cytidine kinase (EC 2.7.1.48). Genes: ENSCSEG00000004542.1 (A0A3P8UYV4), ENSCSEG00000010633.1 (A0A3P8VTS0), ENSCSEG00000015307.1 (A0A3P8WC44), ENSCSEG00000020614.1 (A0A3P8X352)
  cytidine + ATP = CMP + ADP + H(+) [RHEA:24674]
  uridine + ATP = UMP + ADP + H(+) [RHEA:16825]

Sub-pathway: uracil from uridine (phosphorylase route)
Step 1 of 1: uridine phosphorylase (EC 2.4.2.3); pyrimidine-nucleoside phosphorylase (EC 2.4.2.2). Genes: ENSCSEG00000011054.1 (A0A3P8VPS0)
  uridine + phosphate = alpha-D-ribose 1-phosphate + uracil [RHEA:24388]

Pathway: UMP biosynthesis via salvage pathway (pyrimidine metabolism) in Cynoglossus semilaevis.
